Organism: Desulfofundulus australicus DSM 11792. Proteins placed by automatic annotation (unreviewed entries).

Sub-pathway: AMP from ADP
Step 1 of 1: adenylate kinase (EC 2.7.4.3). Genes: adk (SAMN02745218_02959, A0A1M5DZY9)
  AMP + ATP = 2 ADP [RHEA:12973]

Pathway: AMP biosynthesis via salvage pathway (purine metabolism) in Desulfofundulus australicus DSM 11792.
